MapMan bin: Photosynthesis > photophosphorylation
Species: Olea europaea
Database: MapMan bin assignment (PLAZA 5.0)
Identifier: 1.1
Parent bin: Photosynthesis
Child terms with annotated genes: Photosynthesis > photophosphorylation > photosystem II (119); Photosynthesis > photophosphorylation > cytochrome b6/f complex (15); Photosynthesis > photophosphorylation > Cytb6/f to PS-I electron carriers (4); Photosynthesis > photophosphorylation > photosystem I (31); Photosynthesis > photophosphorylation > linear electron flow (8); Photosynthesis > photophosphorylation > cyclic electron flow (5); Photosynthesis > photophosphorylation > chlororespiration (32); Photosynthesis > photophosphorylation > ATP synthase complex (10)

Photosynthesis > photophosphorylation > photosystem II (119):
- Oeu051280.1
- Oeu010131.1
- Oeu029112.2
- Oeu036577.1
- Oeu042439.2
- Oeu027587.1
- Oeu033136.1
- Oeu059785.1
- Oeu030683.1
- Oeu038295.1
- Oeu037049.1
- Oeu044824.1
- Oeu013717.2
- Oeu011443.1
- Oeu021504.1
- Oeu043825.2
- Oeu024436.1
- Oeu007334.1
- Oeu058804.1
- Oeu010311.1
- Oeu063326.1
- Oeu011683.1
- Oeu064494.2
- Oeu056845.1
- Oeu015437.1
- Oeu005459.1
- Oeu004115.1
- Oeu022600.1
- Oeu016421.1
- Oeu023205.1
- Oeu028563.1
- Oeu010310.1
- Oeu027050.1
- Oeu037187.1
- Oeu009356.1
- Oeu003841.1
- Oeu058863.1
- Oeu009692.1
- Oeu032914.1
- Oeu060548.2
- Oeu037167.1
- Oeu056216.1
- Oeu047079.2
- Oeu022120.1
- Oeu010166.1
- Oeu053586.1
- Oeu023974.1
- Oeu007970.1
- Oeu054601.1
- Oeu024171.1
- Oeu016565.1
- Oeu021505.1
- Oeu019663.1
- Oeu006473.1
- Oeu039089.1
- Oeu021242.1
- Oeu006783.1
- Oeu002809.1
- Oeu064416.2
- Oeu040673.1
- Oeu061293.2
- Oeu030760.1
- Oeu004470.1
- Oeu005416.1
- Oeu029929.1
- Oeu007283.1
- Oeu052083.1
- Oeu056847.1
- Oeu022851.1
- Oeu061665.1
- Oeu023977.1
- Oeu018599.1
- Oeu010393.1
- Oeu026431.1
- Oeu040672.1
- Oeu012357.1
- Oeu025351.1
- Oeu012550.1
- Oeu055366.1
- Oeu026903.3
- Oeu017188.1
- Oeu023280.2
- Oeu007806.1
- Oeu049524.1
- Oeu058831.1
- Oeu028373.1
- Oeu004404.1
- Oeu060891.1
- Oeu043843.1
- Oeu015026.1
- Oeu030368.1
- Oeu052179.2
- Oeu023834.1
- Oeu043472.1
- Oeu013707.1
- Oeu057202.1
- Oeu029976.1
- Oeu051766.2
- Oeu012478.1
- Oeu021635.2
- Oeu001047.1
- Oeu038183.1
- Oeu030990.2
- Oeu029438.1
- Oeu012774.1
- Oeu032896.2
- Oeu023072.1
- Oeu044879.1
- Oeu002853.1
- Oeu019296.1
- Oeu040003.1
- Oeu059439.1
- Oeu020321.1
- Oeu055682.1
- Oeu038255.2
- Oeu031955.2
- Oeu024705.1
- Oeu030511.1
- Oeu043064.1

Photosynthesis > photophosphorylation > cytochrome b6/f complex (15):
Oeu010907.1, Oeu010692.1, Oeu041974.1, Oeu034076.1, Oeu046158.1, Oeu006770.1, Oeu010570.1, Oeu024662.1, Oeu007080.1, Oeu021892.1, Oeu019373.1, Oeu055680.2, Oeu032924.1, Oeu030124.1, Oeu022179.1

Photosynthesis > photophosphorylation > Cytb6/f to PS-I electron carriers (4):
Oeu021483.1, Oeu027609.1, Oeu051143.1, Oeu056023.2

Photosynthesis > photophosphorylation > photosystem I (31):
- Oeu000378.3
- Oeu000555.1
- Oeu001314.2
- Oeu002088.1
- Oeu002356.1
- Oeu006265.1
- Oeu008978.1
- Oeu011782.1
- Oeu013004.1
- Oeu013437.1
- Oeu013526.1
- Oeu014392.1
- Oeu017169.1
- Oeu017338.1
- Oeu017876.2
- Oeu019844.1
- Oeu023527.1
- Oeu024071.1
- Oeu025298.1
- Oeu026192.1
- Oeu029644.1
- Oeu031055.1
- Oeu036869.1
- Oeu037826.1
- Oeu038858.2
- Oeu039643.2
- Oeu040090.1
- Oeu043656.1
- Oeu047197.1
- Oeu047287.1
- Oeu050119.1

Photosynthesis > photophosphorylation > linear electron flow (8):
- Oeu007904.1
- Oeu020647.1
- Oeu021485.1
- Oeu022433.1
- Oeu028604.1
- Oeu032111.1
- Oeu043209.1
- Oeu051608.1

Photosynthesis > photophosphorylation > cyclic electron flow (5):
Oeu002290.1, Oeu021144.1, Oeu055253.1, Oeu056817.1, Oeu059400.1

Photosynthesis > photophosphorylation > chlororespiration (32):
- Oeu005757.1
- Oeu012405.1
- Oeu054581.1
- Oeu028402.1
- Oeu013422.3
- Oeu060351.1
- Oeu058595.1
- Oeu027967.1
- Oeu024075.1
- Oeu002752.3
- Oeu062614.1
- Oeu028011.1
- Oeu001319.1
- Oeu033664.1
- Oeu038794.2
- Oeu021758.1
- Oeu024077.1
- Oeu013859.1
- Oeu009960.1
- Oeu056297.1
- Oeu049571.1
- Oeu032099.1
- Oeu060006.1
- Oeu000765.1
- Oeu063591.1
- Oeu054024.1
- Oeu028781.1
- Oeu022316.1
- Oeu060892.1
- Oeu051583.2
- Oeu005352.1
- Oeu034804.1

Photosynthesis > photophosphorylation > ATP synthase complex (10):
Oeu001061.1, Oeu015531.1, Oeu018752.1, Oeu022568.1, Oeu023718.1, Oeu028759.1, Oeu037367.1, Oeu037764.1, Oeu051209.1, Oeu057296.2
